Folate Metabolism in Magnetospirillum marisnigri SP 1
Subsystem of EMBL GEMs Magnetospirillum marisnigri SP 1, a genome-scale metabolic model of Magnetospirillum marisnigri SP 1. It holds 13 reactions and 8 genes.
The model file names no subsystems; reactions are grouped by the subsystem or pathway that their identifiers have in BiGG, VMH, KEGG or MetaCyc, so a group may be only a fragment of its pathway.

- Glycolaldehyde + H2O + NAD+ → Glycolate + 2 H+ + NADH in the cytosol. Glycolaldehyde dehydrogenase (EC 1.2.1.21), encoded by WP_068489734.1.
- 5,10-Methylenetetrahydrofolate + NADP+ ⇌ 5,10-Methenyltetrahydrofolate + NADPH in the cytosol. Methylenetetrahydrofolate dehydrogenase (NADP) (EC 1.5.1.5), encoded by WP_068494272.1.
- H2O + 5,10-Methenyltetrahydrofolate ⇌ 10-Formyltetrahydrofolate + H+ in the cytosol. Methenyltetrahydrofolate cyclohydrolase (EC 3.5.4.9), encoded by WP_068494272.1.
- 10-Formyltetrahydrofolate + H2O → Formate + H+ + 5,6,7,8-Tetrahydrofolate in the cytosol. Formyltetrahydrofolate deformylase (EC 3.5.1.10), encoded by WP_068489710.1.
- H2O + 5,10-Methenyltetrahydrofolate → 5-Formyltetrahydrofolate + H+ in the cytosol. Tetrahydrofolate aminomethyltransferase (EC 2.1.2.10), encoded by WP_068491963.1.
- 5-Formyltetrahydrofolate + H+ → H2O + 5,10-Methenyltetrahydrofolate in the cytosol. Aminomethyltransferase (EC 2.1.2.10), encoded by WP_068495368.1.
- 5-Formyltetrahydrofolate + ATP → ADP + 5,10-Methenyltetrahydrofolate + Phosphate in the cytosol. 5 formethyltetrahydrofolate cyclo ligase (EC 6.3.3.2), encoded by WP_068495368.1.
- 5-Formyltetrahydrofolate + L-Glutamate + H+ → 5,6,7,8-Tetrahydrofolate + N-Formyl-L-glutamate in the cytosol. 5-Formyltetrahydrofolate (EC 2.1.2.5), no gene assigned.
- 5,10-Methylenetetrahydrofolate + NAD+ → 5,10-Methenyltetrahydrofolate + NADH in the cytosol. Methylenetetrahydrofolate dehydrogenase  NAD (EC 1.5.1.15), encoded by WP_068490793.1.
- 2 H+ + 5,10-Methylenetetrahydrofolate + NADH → 5-Methyltetrahydrofolate + NAD+ in the cytosol. 5,10-methylenetetrahydrofolate reductase (NADH) (EC 1.5.1.20), encoded by WP_082914702.1.
- H+ + 5,10-Methylenetetrahydrofolate + NADH → 5-Methyltetrahydrofolate + NAD+ in the cytosol. 5,10-methylenetetrahydrofolate reductase (NADH) (EC 1.5.1.20), encoded by WP_082914702.1.
- 7,8-Dihydrofolate + NADP+ ⇌ NADPH + Folate in the cytosol. Dihydrofolate reductase, no gene assigned.
- NADPH + Folate → 7,8-Dihydrofolate + NADP+ in the cytosol. Folate reductase (EC 1.5.1.3), encoded by WP_068495994.1.

Genes: WP_068495994.1, WP_068495368.1, WP_068489710.1, WP_068489734.1, WP_068494272.1, WP_068490793.1, WP_082914702.1, WP_068491963.1